Integrated stress response (ISR) signaling pathway - Xanthomonas graminis
KEGG pathway xgm04156
Organism: Xanthomonas graminis (Prokaryotes > Bacteria > other Gammaproteobacteria > Xanthomonas)
Projected from a reference pathway through KEGG orthologs, so not all of it need apply to this organism.
Only part of this genome's gene assignments is listed here.
Class: Cellular Processes > Cell growth and death

Genes
- dnaK (KFS84_10275): molecular chaperone DnaK [K04043]
- groL (KFS84_19840): chaperonin GroEL [K04077; EC 5.6.1.7]
- htpG (KFS84_07695): molecular chaperone HtpG [K04079]
